Organism: Enterococcus phoeniculicola ATCC BAA-412. Proteins placed by automatic annotation (unreviewed entries).

Sub-pathway: protein N(6)-(lipoyl)lysine from lipoate
Step 1 of 2: lipoate--protein ligase (EC 6.3.1.20). Genes: UC3_00685 (R3TZW5), UC3_00414 (R3U611)
  L-lysyl-[lipoyl-carrier protein] + (R)-lipoate + ATP = N(6)-[(R)-lipoyl]-L-lysyl-[lipoyl-carrier protein] + AMP + diphosphate + H(+) [RHEA:49288]

Pathway: protein lipoylation via exogenous pathway (protein modification) in Enterococcus phoeniculicola ATCC BAA-412.
